Methylglyoxal degradation in Brassica rapa

Class: Secondary metabolite metabolism. Proteins placed by automatic annotation (unreviewed entries).

Sub-pathway: (R)-lactate from methylglyoxal
Step 1 of 2: lactoylglutathione lyase (EC 4.4.1.5). Genes: LGUL (A8CF50), Bra004214 (M4CJ30), Bra016811 (M4DJY3), Bra018654 (M4DQ61), BRAPAZ1V2_A06P05400.2 (A0A8D9D0C5), BRAPAZ1V2_A08P35790.2 (A0A8D9HHL9), BRAPAZ1V2_A07P36280.2 (A0A8D9HSE1)
  (R)-S-lactoylglutathione = methylglyoxal + glutathione [RHEA:19069]

Not placed at a step:
Member: aminomethyltransferase (EC 2.1.2.10); prephenate dehydratase (EC 4.2.1.51); arogenate dehydratase (EC 4.2.1.91). Genes: Bra019830 (M4DTI7), BRAPAZ1V2_A06P08770.2 (A0A8D9G631)
  N(6)-[(R)-S(8)-aminomethyldihydrolipoyl]-L-lysyl-[protein] + (6S)-5,6,7,8-tetrahydrofolate = N(6)-[(R)-dihydrolipoyl]-L-lysyl-[protein] + (6R)-5,10-methylene-5,6,7,8-tetrahydrofolate + NH4(+) [RHEA:16945]
  prephenate + H(+) = 3-phenylpyruvate + CO2 + H2O [RHEA:21648]
  L-arogenate + H(+) = L-phenylalanine + CO2 + H2O [RHEA:12536]
